Organism: Roseivirga seohaensis subsp. aquiponti. Proteins placed by automatic annotation (unreviewed entries).

Sub-pathway: CMP-3-deoxy-D-manno-octulosonate from 3-deoxy-D-manno-octulosonate and CTP
Step 1 of 1: 3-deoxy-manno-octulosonate cytidylyltransferase (EC 2.7.7.38). Genes: kdsB (OB69_07845, A0A0L8ALT2)
  3-deoxy-alpha-D-manno-oct-2-ulosonate + CTP = CMP-3-deoxy-beta-D-manno-octulosonate + diphosphate [RHEA:23448]

Pathway: CMP-3-deoxy-D-manno-octulosonate biosynthesis (nucleotide-sugar biosynthesis) in Roseivirga seohaensis subsp. aquiponti.
